# Purine metabolism - Amycolatopsis nalaikhensis
KEGG pathway anw00230
Organism: Amycolatopsis nalaikhensis (Prokaryotes > Bacteria > Actinomycetota > Amycolatopsis)
The steps and any description are KEGG's general ones. This genome's genes are matched to them by orthology.
Only part of this genome's gene assignments is listed here.
Class: Metabolism > Nucleotide metabolism

[De novo purine biosynthesis, PRPP + glutamine => IMP (module M00048, complete in this genome)]
1. 5-Phospho-alpha-D-ribose 1-diphosphate + L-Glutamine => 5-Phosphoribosylamine. 5-Phosphoribosylamine + Diphosphate + L-Glutamate <=> L-Glutamine + 5-Phospho-alpha-D-ribose 1-diphosphate + H2O (R01072, EC 2.4.2.14). Catalysed by amidophosphoribosyltransferase: purF (QP939_15500).
2. 5-Phosphoribosylamine => 5'-Phosphoribosylglycinamide. ATP + 5-Phosphoribosylamine + Glycine <=> ADP + Orthophosphate + 5'-Phosphoribosylglycinamide (R04144, EC 6.3.4.13). Catalysed by phosphoribosylamine---glycine ligase: purD (QP939_15175).
3. 5'-Phosphoribosylglycinamide => 5'-Phosphoribosyl-N-formylglycinamide. 10-Formyltetrahydrofolate + 5'-Phosphoribosylglycinamide <=> Tetrahydrofolate + 5'-Phosphoribosyl-N-formylglycinamide (R04325, EC 2.1.2.2). Catalysed by phosphoribosylglycinamide formyltransferase 1: purN (QP939_08580).
4. 5'-Phosphoribosyl-N-formylglycinamide => 2-(Formamido)-N1-(5'-phosphoribosyl)acetamidine. ATP + 5'-Phosphoribosyl-N-formylglycinamide + L-Glutamine + H2O <=> ADP + Orthophosphate + 2-(Formamido)-N1-(5'-phosphoribosyl)acetamidine + L-Glutamate (R04463, EC 6.3.5.3). Catalysed by phosphoribosylformylglycinamidine synthase subunit PurS: purS (QP939_15400); phosphoribosylformylglycinamidine synthase subunit PurQ / glutaminase: purQ (QP939_15405); phosphoribosylformylglycinamidine synthase subunit PurL: purL (QP939_15430).
5. 2-(Formamido)-N1-(5'-phosphoribosyl)acetamidine => Aminoimidazole ribotide. ATP + 2-(Formamido)-N1-(5'-phosphoribosyl)acetamidine <=> ADP + Orthophosphate + Aminoimidazole ribotide (R04208, EC 6.3.3.1). Catalysed by phosphoribosylformylglycinamidine cyclo-ligase: purM (QP939_15505).
6. Aminoimidazole ribotide => 5-Carboxyamino-1-(5-phospho-D-ribosyl)imidazole. ATP + Aminoimidazole ribotide + HCO3- <=> ADP + Orthophosphate + 5-Carboxyamino-1-(5-phospho-D-ribosyl)imidazole (R07404, EC 6.3.4.18). Catalysed by 5-(carboxyamino)imidazole ribonucleotide synthase: QP939_07630.
7. 5-Carboxyamino-1-(5-phospho-D-ribosyl)imidazole <=> 1-(5-Phospho-D-ribosyl)-5-amino-4-imidazolecarboxylate (R07405, EC 5.4.99.18). Catalysed by 5-(carboxyamino)imidazole ribonucleotide mutase: purE (QP939_07625).
8. 1-(5-Phospho-D-ribosyl)-5-amino-4-imidazolecarboxylate <=> 1-(5'-Phosphoribosyl)-5-amino-4-(N-succinocarboxamide)-imidazole. Reaction R04591.
9. 1-(5'-Phosphoribosyl)-5-amino-4-(N-succinocarboxamide)-imidazole <=> 1-(5'-Phosphoribosyl)-5-amino-4-imidazolecarboxamide. 1-(5'-Phosphoribosyl)-5-amino-4-(N-succinocarboxamide)-imidazole <=> Fumarate + 1-(5'-Phosphoribosyl)-5-amino-4-imidazolecarboxamide (R04559, EC 4.3.2.2). Catalysed by adenylosuccinate lyase: purB (QP939_15315).
10. 1-(5'-Phosphoribosyl)-5-amino-4-imidazolecarboxamide => 1-(5'-Phosphoribosyl)-5-formamido-4-imidazolecarboxamide. 10-Formyltetrahydrofolate + 1-(5'-Phosphoribosyl)-5-amino-4-imidazolecarboxamide <=> Tetrahydrofolate + 1-(5'-Phosphoribosyl)-5-formamido-4-imidazolecarboxamide (R04560, EC 2.1.2.3). Catalysed by phosphoribosylaminoimidazolecarboxamide formyltransferase / IMP cyclohydrolase: purH (QP939_08575).
11. 1-(5'-Phosphoribosyl)-5-formamido-4-imidazolecarboxamide <=> IMP. IMP + H2O <=> 1-(5'-Phosphoribosyl)-5-formamido-4-imidazolecarboxamide (R01127, EC 3.5.4.10). Catalysed by phosphoribosylaminoimidazolecarboxamide formyltransferase / IMP cyclohydrolase: purH.

[Purine degradation, xanthine => urea (module M00546, complete in this genome)]
1. Xanthine => Urate. Xanthine + NAD+ + H2O <=> Urate + NADH + H+ (R02103, EC 1.17.1.4). Catalysed by xanthine dehydrogenase YagR molybdenum-binding subunit: QP939_31815; xanthine dehydrogenase YagS FAD-binding subunit: QP939_31820.
2. Urate => 5-Hydroxyisourate. Urate + Oxygen + H2O <=> 5-Hydroxyisourate + Hydrogen peroxide (R02106, EC 1.7.3.3). Catalysed by urate oxidase: pucL (QP939_01205).
3. 5-Hydroxyisourate => 5-Hydroxy-2-oxo-4-ureido-2,5-dihydro-1H-imidazole-5-carboxylate. 5-Hydroxyisourate + H2O <=> 5-Hydroxy-2-oxo-4-ureido-2,5-dihydro-1H-imidazole-5-carboxylate (R06601, EC 3.5.2.17). Catalysed by 5-hydroxyisourate hydrolase: uraH (QP939_01200).
4. 5-Hydroxy-2-oxo-4-ureido-2,5-dihydro-1H-imidazole-5-carboxylate => (S)-Allantoin. Reaction R06604.
5. (S)-Allantoin <=> Allantoate. (S)-Allantoin + H2O <=> Allantoate (R02425, EC 3.5.2.5). Catalysed by allantoinase: allB (QP939_01185).
6. Allantoate <=> Urea. Allantoate + H2O <=> (S)-Ureidoglycolate + Urea (R02422, EC 3.5.3.4). Catalysed by allantoicase: alc (QP939_01180).

[Guanine ribonucleotide biosynthesis, IMP => GDP,GTP (module M00050, partly present)]
1. IMP => Xanthosine 5'-phosphate. Reaction R01130.
2. Xanthosine 5'-phosphate => GMP. ATP + Xanthosine 5'-phosphate + Ammonia <=> AMP + Diphosphate + GMP (R01230, EC 6.3.5.2). Catalysed by GMP synthase (glutamine-hydrolysing): guaA (QP939_08700). Alternatively: ATP + Xanthosine 5'-phosphate + L-Glutamine + H2O <=> AMP + Diphosphate + GMP + L-Glutamate (R01231, EC 6.3.5.2). Catalysed by GMP synthase (glutamine-hydrolysing): guaA.
3. GMP <=> GDP. ATP + GMP <=> ADP + GDP (R00332, EC 2.7.4.8). Catalysed by guanylate kinase: gmk (QP939_48595).
4. GDP <=> GTP. ATP + GDP <=> ADP + GTP (R00330, EC 2.7.4.6). Catalysed by nucleoside-diphosphate kinase: ndk (QP939_29680).

[Adenine ribonucleotide biosynthesis, IMP => ADP,ATP (module M00049, partly present)]
1. IMP => N6-(1,2-Dicarboxyethyl)-AMP. Reaction R01135.
2. N6-(1,2-Dicarboxyethyl)-AMP => AMP. N6-(1,2-Dicarboxyethyl)-AMP <=> Fumarate + AMP (R01083, EC 4.3.2.2). Catalysed by adenylosuccinate lyase: purB.
3. AMP <=> ADP. Reaction R00127 or R00333.
4. ADP <=> ATP. ATP + NDP <=> ADP + Nucleoside triphosphate (R00331, EC 2.7.4.6). Catalysed by nucleoside-diphosphate kinase: ndk.

[Further reactions]
Adenosine => Inosine. Adenosine + H2O <=> Inosine + Ammonia (R01560, EC 3.5.4.4). Catalysed by adenosine deaminase: add (QP939_31615); purine-nucleoside/S-methyl-5'-thioadenosine phosphorylase / adenosine deaminase: pgeF (QP939_31400).
Inosine <=> Hypoxanthine. Inosine + Orthophosphate <=> Hypoxanthine + alpha-D-Ribose 1-phosphate (R01863, EC 2.4.2.1). Catalysed by purine-nucleoside/S-methyl-5'-thioadenosine phosphorylase / adenosine deaminase: pgeF.
Hypoxanthine => Xanthine. Hypoxanthine + NAD+ + H2O <=> Xanthine + NADH + H+ (R01768, EC 1.17.1.4). Catalysed by xanthine dehydrogenase YagR molybdenum-binding subunit: QP939_31815; xanthine dehydrogenase YagS FAD-binding subunit: QP939_31820.
Guanosine <=> Guanine. Guanosine + Orthophosphate <=> Guanine + alpha-D-Ribose 1-phosphate (R02147, EC 2.4.2.1). Catalysed by purine-nucleoside/S-methyl-5'-thioadenosine phosphorylase / adenosine deaminase: pgeF.
Hypoxanthine => IMP. IMP + Diphosphate <=> Hypoxanthine + 5-Phospho-alpha-D-ribose 1-diphosphate (R01132, EC 2.4.2.8). Catalysed by hypoxanthine phosphoribosyltransferase: hpt (QP939_17020).
dADP <=> dATP. ATP + dADP <=> ADP + dATP (R01137, EC 2.7.4.6). Catalysed by nucleoside-diphosphate kinase: ndk.
Deoxyadenosine => Deoxyinosine. Deoxyadenosine + H2O <=> Deoxyinosine + Ammonia (R02556, EC 3.5.4.4). Catalysed by adenosine deaminase: add.
Adenosine <=> Adenine. Adenosine + Orthophosphate <=> Adenine + alpha-D-Ribose 1-phosphate (R01561, EC 2.4.2.1). Catalysed by purine-nucleoside/S-methyl-5'-thioadenosine phosphorylase / adenosine deaminase: pgeF.
Xanthine => Xanthosine 5'-phosphate. Xanthosine 5'-phosphate + Diphosphate <=> Xanthine + 5-Phospho-alpha-D-ribose 1-diphosphate (R02142, EC 2.4.2.8). Catalysed by hypoxanthine phosphoribosyltransferase: hpt.
Guanine => GMP. GMP + Diphosphate <=> Guanine + 5-Phospho-alpha-D-ribose 1-diphosphate (R01229, EC 2.4.2.8). Catalysed by hypoxanthine phosphoribosyltransferase: hpt.
dGDP <=> dGTP. ATP + dGDP <=> ADP + dGTP (R01857, EC 2.7.4.6). Catalysed by nucleoside-diphosphate kinase: ndk.
dGTP => dGMP. dGTP + H2O <=> dGMP + Diphosphate (R01855, EC 3.6.1.-). Catalysed by XTP/dITP diphosphohydrolase: rdgB (QP939_24120).
dGMP <=> dGDP. ATP + dGMP <=> ADP + dGDP (R02090, EC 2.7.4.8). Catalysed by guanylate kinase: gmk.
N6-Succino-2-amino-2'-deoxyadenylate => dZMP. N6-Succino-2-amino-2'-deoxyadenylate <=> dZMP + Fumarate (R12851, EC 4.3.2.2). Catalysed by adenylosuccinate lyase: purB.
dZMP => dZDP. dZMP + ATP <=> dZDP + ADP (R12852, EC 2.7.4.8). Catalysed by guanylate kinase: gmk.
dZDP => dZTP. dZDP + ATP <=> dZTP + ADP (R12853, EC 2.7.4.6). Catalysed by nucleoside-diphosphate kinase: ndk.
IDP <=> ITP. ATP + IDP <=> ADP + ITP (R00722, EC 2.7.4.6). Catalysed by nucleoside-diphosphate kinase: ndk.
ITP => IMP. ITP + H2O <=> IMP + Diphosphate (R00720, EC 3.6.1.66). Catalysed by XTP/dITP diphosphohydrolase: rdgB.
XTP => Xanthosine 5'-phosphate. XTP + H2O <=> Xanthosine 5'-phosphate + Diphosphate (R02720, EC 3.6.1.66). Catalysed by XTP/dITP diphosphohydrolase: rdgB.
dIDP <=> dITP. ATP + dIDP <=> ADP + dITP (R03530, EC 2.7.4.6). Catalysed by nucleoside-diphosphate kinase: ndk.
dITP => 2'-Deoxyinosine 5'-phosphate. dITP + H2O <=> 2'-Deoxyinosine 5'-phosphate + Diphosphate (R03531, EC 3.6.1.66). Catalysed by XTP/dITP diphosphohydrolase: rdgB.
Sulfate => Adenylyl sulfate. ATP + Sulfate <=> Diphosphate + Adenylyl sulfate (R00529, EC 2.7.7.4). Catalysed by bifunctional enzyme CysN/CysC: cysC (QP939_48155); sulfate adenylyltransferase subunit 2: cysD (QP939_29940), cysD (QP939_48150).
Adenylyl sulfate => 3'-Phosphoadenylyl sulfate. ATP + Adenylyl sulfate <=> ADP + 3'-Phosphoadenylyl sulfate (R00509, EC 2.7.1.25). Catalysed by bifunctional enzyme CysN/CysC: cysC.

[Modules complete in this genome]
De novo purine biosynthesis, PRPP + glutamine => IMP (M00048)
Purine degradation, xanthine => urea (M00546)
